Organism: Selaginella moellendorffii
Source: MapMan bin assignment (PLAZA 5.0)

Genes assigned to this bin (1):
- SMO367G0967

MapMan bin: Multi-process regulation > pyrophosphate homeostasis > proton-translocating pyrophosphatase (VHP1)
Identifier: 27.6.3
Parent bin: Multi-process regulation > pyrophosphate homeostasis
